biotin biosynthesis I in Lelliottia amnigena
Subsystem of Lelliottia_amnigena_S32_bc32__testmultiplegenomes_RAST_fbamodel_SEED_model (TheMEMOLab/SalmonMicrobialGenomeAtlas_SMGA), a genome-scale metabolic model of Lelliottia amnigena. It holds 8 reactions and 8 genes.
The model file names no subsystems; reactions are grouped by the subsystem or pathway that their identifiers have in BiGG, VMH, KEGG or MetaCyc, so a group may be only a fragment of its pathway.

1. 3 oxo glutaryl acp methyl ester synthase (rxn47768_c0)
   Malonyl-acyl-carrierprotein- + Malonyl-acp-methyl-ester ⇌ CO2 + ACP + 3-Ketoglutaryl-ACP-methyl-ester  (cytosol_0)
   Genes: Lelliottia_amnigena_S32_bc32__testmultiplegenomes.RAST.CDS.4429 or Lelliottia_amnigena_S32_bc32__testmultiplegenomes.RAST.CDS.653

2. 3-oxo-glutaryl-[acp] methyl ester reductase (rxn21857_c0), EC 1.1.1.100
   NADPH + H+ + 3-Ketoglutaryl-ACP-methyl-ester ⇌ NADP + 3-Hydroxyglutaryl-ACP-methyl-ester  (cytosol_0)
   Genes: Lelliottia_amnigena_S32_bc32__testmultiplegenomes.RAST.CDS.656 or Lelliottia_amnigena_S32_bc32__testmultiplegenomes.RAST.CDS.655

3. RXN-11477 (rxn21858_c0), EC 4.2.1.59
   3-Hydroxyglutaryl-ACP-methyl-ester → H2O + Enoylglutaryl-ACP-methyl-esters  (cytosol_0)
   Genes: Lelliottia_amnigena_S32_bc32__testmultiplegenomes.RAST.CDS.1654 or Lelliottia_amnigena_S32_bc32__testmultiplegenomes.RAST.CDS.1655

4. RXN-11478 (rxn21859_c0), EC 1.3.1.10
   NADPH + H+ + Enoylglutaryl-ACP-methyl-esters ⇌ NADP + Glutaryl-ACP-methyl-esters  (cytosol_0)
   Genes: Lelliottia_amnigena_S32_bc32__testmultiplegenomes.RAST.CDS.5386

5. RXN-11479 (rxn21860_c0), EC 2.3.1.41
   Malonyl-acyl-carrierprotein- + Glutaryl-ACP-methyl-esters → CO2 + ACP + 3-Ketopimeloyl-ACP-methyl-esters  (cytosol_0)
   Genes: Lelliottia_amnigena_S32_bc32__testmultiplegenomes.RAST.CDS.4429

6. 3-oxo-pimeloyl-[acp] methyl ester reductase (rxn21861_c0), EC 1.1.1.100
   NADPH + H+ + 3-Ketopimeloyl-ACP-methyl-esters ⇌ NADP + 3-hydroxypimeloyl-ACP-methyl-esters  (cytosol_0)
   Genes: Lelliottia_amnigena_S32_bc32__testmultiplegenomes.RAST.CDS.656 or Lelliottia_amnigena_S32_bc32__testmultiplegenomes.RAST.CDS.655

7. RXN-11481 (rxn21862_c0), EC 4.2.1.59
   3-hydroxypimeloyl-ACP-methyl-esters → H2O + Enoylpimeloyl-ACP-methyl-esters  (cytosol_0)
   Genes: Lelliottia_amnigena_S32_bc32__testmultiplegenomes.RAST.CDS.1655 or Lelliottia_amnigena_S32_bc32__testmultiplegenomes.RAST.CDS.1654

8. biotin synthase (rxn17731_c0), EC 2.8.1.6
   2 S-Adenosyl-L-methionine + L-Cysteine + Dethiobiotin → L-Alanine + 2 L-Methionine + BIOT + 2 5'-Deoxyadenosine  (cytosol_0)
   Genes: Lelliottia_amnigena_S32_bc32__testmultiplegenomes.RAST.CDS.1060